Tyrosine, Tryptophan, and Phenylalanine Metabolism in Rubripirellula obstinata CECT 8602
Subsystem of EMBL GEMs Rubripirellula obstinata CECT 8602, a genome-scale metabolic model of Rubripirellula obstinata CECT 8602. It holds 20 reactions and 23 genes.
The model file names no subsystems; reactions are grouped by the subsystem or pathway that their identifiers have in BiGG, VMH, KEGG or MetaCyc, so a group may be only a fragment of its pathway.

- D-Erythrose 4-phosphate + H2O + Phosphoenolpyruvate -> 2-Dehydro-3-deoxy-D-arabino-heptonate 7-phosphate + Phosphate in the cytosol. 3-deoxy-D-arabino-heptulosonate 7-phosphate synthetase (EC 2.5.1.54), encoded by WP_068263372.1 or WP_068266871.1.
- 2-Dehydro-3-deoxy-D-arabino-heptonate 7-phosphate -> 3-Dehydroquinate + Phosphate in the cytosol. 3-dehydroquinate synthase (EC 4.2.3.4), encoded by WP_084423017.1.
- 3-Dehydroquinate -> 3-Dehydroshikimate + H2O in the cytosol. 3-dehydroquinate dehydratase, irreversible (EC 4.2.1.10), encoded by WP_068264613.1.
- 3-Dehydroshikimate + H+ + NADPH <-> NADP+ + Shikimate in the cytosol. Shikimate dehydrogenase (EC 1.1.1.282), encoded by WP_068264509.1.
- ATP + Shikimate -> ADP + H+ + Shikimate 5-phosphate in the cytosol. Shikimate kinase (EC 2.7.1.71), encoded by WP_068261499.1.
- Phosphoenolpyruvate + Shikimate 5-phosphate <-> 5-O-(1-Carboxyvinyl)-3-phosphoshikimate + Phosphate in the cytosol. 3-phosphoshikimate 1-carboxyvinyltransferase (EC 2.5.1.19), encoded by WP_068266151.1.
- 5-O-(1-Carboxyvinyl)-3-phosphoshikimate -> Chorismate + Phosphate in the cytosol. Chorismate synthase (EC 4.2.3.5), encoded by WP_068263167.1.
- Chorismate + L-Glutamine -> Anthranilate + L-Glutamate + H+ + Pyruvate in the cytosol. Anthranilate synthase (EC 4.1.3.27), encoded by WP_068264013.1 or WP_068266779.1 or (WP_068264013.1 and WP_084422795.1).
- Anthranilate + 5-Phospho-alpha-D-ribose 1-diphosphate -> Diphosphate + N-(5-Phospho-D-ribosyl)anthranilate in the cytosol. Anthranilate phosphoribosyltransferase (EC 2.4.2.18), encoded by WP_068263043.1 or WP_068264013.1.
- N-(5-Phospho-D-ribosyl)anthranilate -> 1-(2-Carboxyphenylamino)-1-deoxy-D-ribulose 5-phosphate in the cytosol. Phosphoribosylanthranilate isomerase (irreversible) (EC 5.3.1.24), encoded by WP_068266970.1.
- 1-(2-Carboxyphenylamino)-1-deoxy-D-ribulose 5-phosphate + H+ -> C'-(3-Indolyl)-glycerol 3-phosphate + CO2 + H2O in the cytosol. Indole-3-glycerol-phosphate synthase (EC 4.1.1.48), encoded by WP_068264555.1.
- C'-(3-Indolyl)-glycerol 3-phosphate + L-Serine -> Glyceraldehyde 3-phosphate + H2O + L-Tryptophan in the cytosol. Tryptophan synthase (indoleglycerol phosphate) (EC 4.2.1.20), encoded by WP_068258061.1 or (WP_068258061.1 and WP_068262442.1).
- C'-(3-Indolyl)-glycerol 3-phosphate -> Glyceraldehyde 3-phosphate + Indole in the cytosol. Tryptophan synthase (indoleglycerol phosphate) (EC 4.2.1.20), encoded by WP_068262442.1.
- Indole + L-Serine -> H2O + L-Tryptophan in the cytosol. Tryptophan synthase (indole) (EC 4.2.1.20), encoded by WP_068258061.1.
- 2-Oxoglutarate + L-Phenylalanine <-> L-Glutamate + Phenylpyruvate in the cytosol. Phenylalanine transaminase (EC 2.6.1.9), encoded by WP_068264542.1 or WP_068267147.1 or WP_068267652.1 or WP_084422254.1.
- 2-Oxoglutarate + L-Tyrosine <-> 3-(4-Hydroxyphenyl)pyruvate + L-Glutamate in the cytosol. Tyrosine transaminase (EC 2.6.1.1, 2.6.1.5, 2.6.1.57), encoded by WP_068264542.1 or WP_068267147.1 or WP_068267652.1 or WP_084422254.1.
- CoA + Phenylpyruvate + Ferredoxin (oxidized form 4:2) <-> CO2 + H+ + Phenylacetyl-CoA + Ferredoxin (reduced form 4:2) in the cytosol. Indolepyruvate ferredoxin oxidoreductase (phenylpyvurate), no gene assigned.
- Chorismate -> Prephenate in the cytosol. Chorismate mutase (EC 5.4.99.5), encoded by WP_068264732.1 or WP_084422896.1.
- NAD+ + Prephenate -> 3-(4-Hydroxyphenyl)pyruvate + CO2 + NADH in the cytosol. Prephenate dehydrogenase (EC 1.3.1.12), encoded by WP_068267272.1.
- H+ + Prephenate -> CO2 + H2O + Phenylpyruvate in the cytosol. Prephenate dehydratase (EC 4.2.1.91), encoded by WP_068264732.1.

Genes: WP_068263043.1, WP_068264013.1, WP_068266779.1, WP_084422795.1, WP_068264732.1, WP_084422896.1, WP_068263167.1, WP_068263372.1, WP_068266871.1, WP_084423017.1, WP_068264613.1, WP_068264555.1, WP_068264542.1, WP_068267147.1, WP_068267652.1, WP_084422254.1, WP_068267272.1, WP_068266970.1, WP_068266151.1, WP_068264509.1, WP_068261499.1, WP_068258061.1, WP_068262442.1